Tryptophan metabolism - Acetobacter sp. JWB
KEGG pathway acet00380
Organism: Acetobacter sp. JWB (Prokaryotes > Bacteria > Alphaproteobacteria > Acetobacter)
Genes are placed on KEGG's reference pathway by orthology. The organism may not use every step.
Class: Metabolism > Amino acid metabolism

Reactions
* 5-Hydroxy-L-tryptophan => Serotonin. 5-Hydroxy-L-tryptophan <=> Serotonin + CO2 (R02701, EC 4.1.1.28). Catalysed by aromatic-L-amino-acid/L-tryptophan decarboxylase: DS739_05785.
* L-Tryptophan => Tryptamine. L-Tryptophan <=> Tryptamine + CO2 (R00685, EC 4.1.1.105, 4.1.1.28). Catalysed by aromatic-L-amino-acid/L-tryptophan decarboxylase: DS739_05785.
* 3-Hydroxyanthranilate => Cinnavalininate. 2 3-Hydroxyanthranilate + 4 Oxygen <=> Cinnavalininate + 2 Superoxide + 2 Hydrogen peroxide + 2 H+ (R02670, EC 1.11.1.6). Catalysed by catalase: DS739_06805.
* Indole-3-acetaldehyde => Indole-3-acetate. Indole-3-acetaldehyde + NAD+ + H2O <=> Indole-3-acetate + NADH + H+ (R02678, EC 1.2.1.3). Catalysed by aldehyde dehydrogenase (NAD+): DS739_10170.
* 2-Oxoadipate => Glutaryl-CoA. 2-Oxoadipate + CoA + NAD+ <=> Glutaryl-CoA + CO2 + NADH + H+ (R01933, EC 1.2.1.-). Catalysed by dihydrolipoyl dehydrogenase: lpdA (DS739_06310), DS739_04030; 2-oxoglutarate dehydrogenase E2 component (dihydrolipoamide succinyltransferase): DS739_04025.
* 5-Hydroxykynurenine => 5-Hydroxykynurenamine. 5-Hydroxykynurenamine + CO2 <=> 5-Hydroxykynurenine (R04909, EC 4.1.1.28). Catalysed by aromatic-L-amino-acid/L-tryptophan decarboxylase: DS739_05785.
* 5-Hydroxyindoleacetaldehyde => 5-Hydroxyindoleacetate. 5-Hydroxyindoleacetaldehyde + NAD+ + H2O <=> 5-Hydroxyindoleacetate + H+ + NADH (R04903, EC 1.2.1.3). Catalysed by aldehyde dehydrogenase (NAD+): DS739_10170.
